A KEGG organism pathway
Organism: Spiroplasma litorale (Prokaryotes > Bacteria > Mycoplasmatota > Spiroplasma)
The steps and any description are KEGG's general ones. This genome's genes are matched to them by orthology.

Reaction sequence 1
1. L-Glutamine => Carbamoyl phosphate. 2 ATP + L-Glutamine + HCO3- + H2O <=> 2 ADP + Orthophosphate + L-Glutamate + Carbamoyl phosphate (R00575, EC 6.3.5.5). Catalysed by carbamoyl-phosphate synthase large subunit: carB (SLITO_v1c07500); carbamoyl-phosphate synthase small subunit: carA (SLITO_v1c07510).
2. Carbamoyl phosphate => N-Carbamoyl-L-aspartate. Carbamoyl phosphate + L-Aspartate <=> Orthophosphate + N-Carbamoyl-L-aspartate (R01397, EC 2.1.3.2). Catalysed by aspartate carbamoyltransferase catalytic subunit: pyrB (SLITO_v1c07530).
3. N-Carbamoyl-L-aspartate <=> (S)-Dihydroorotate. (S)-Dihydroorotate + H2O <=> N-Carbamoyl-L-aspartate (R01993, EC 3.5.2.3). Catalysed by dihydroorotase: pyrC (SLITO_v1c07520).
4. (S)-Dihydroorotate <=> Orotate. (S)-Dihydroorotate + NAD+ <=> Orotate + H+ + NADH (R01869, EC 1.3.1.14). Catalysed by dihydroorotate dehydrogenase (NAD+) catalytic subunit: pyrDI (SLITO_v1c07830).
5. Orotate + 5-Phospho-alpha-D-ribose 1-diphosphate <=> Orotidine 5'-phosphate. Orotidine 5'-phosphate + Diphosphate <=> Orotate + 5-Phospho-alpha-D-ribose 1-diphosphate (R01870, EC 2.4.2.10). Catalysed by orotate phosphoribosyltransferase: pyrE (SLITO_v1c07480).
6. Orotidine 5'-phosphate => UMP. Orotidine 5'-phosphate <=> UMP + CO2 (R00965, EC 4.1.1.23). Catalysed by orotidine-5'-phosphate decarboxylase: pyrF (SLITO_v1c07490).

Reaction sequence 2 (genes listed for only part of it)
1. UMP <=> UDP. ATP + UMP <=> ADP + UDP (R00158, EC 2.7.4.22). Catalysed by uridylate kinase: pyrH (SLITO_v1c08560).
2. UDP <=> UTP. Reaction R00156. No gene is listed for this step.
3. UTP => CTP. ATP + UTP + Ammonia <=> ADP + Orthophosphate + CTP (R00571, EC 6.3.4.2). Catalysed by CTP synthase: pyrG (SLITO_v1c10690). Alternatively: ATP + UTP + L-Glutamine + H2O <=> ADP + Orthophosphate + CTP + L-Glutamate (R00573, EC 6.3.4.2). Catalysed by CTP synthase: pyrG.
4. CTP <=> CDP. Reaction R00570. No gene is listed for this step.

Reaction sequence 3 (genes listed for only part of it)
1. UDP => dUDP. dUDP + Thioredoxin disulfide + H2O <=> Thioredoxin + UDP (R02018, EC 1.17.4.1). Catalysed by ribonucleoside-diphosphate reductase alpha chain: nrdE (SLITO_v1c00920); ribonucleoside-diphosphate reductase beta chain: nrdF (SLITO_v1c00900).
2. dUDP <=> dUTP. Reaction R02331. No gene is listed for this step.
3. dUTP => dUMP. Reaction R02100. No gene is listed for this step.
4. dUMP => dTMP. dUMP + 5,10-Methylenetetrahydrofolate <=> Dihydrofolate + dTMP (R02101, EC 2.1.1.45). Catalysed by thymidylate synthase: thyA (SLITO_v1c02700).
5. dTMP => dTDP. ATP + dTMP <=> ADP + dTDP (R02094, EC 2.7.4.9). Catalysed by dTMP kinase: tmk (SLITO_v1c00080).
6. dTDP <=> dTTP. Reaction R02093. No gene is listed for this step.

Further reactions
- Uracil => UMP. UMP + Diphosphate <=> Uracil + 5-Phospho-alpha-D-ribose 1-diphosphate (R00966, EC 2.4.2.9). Catalysed by uracil phosphoribosyltransferase: upp (SLITO_v1c00420); pyrimidine operon attenuation protein / uracil phosphoribosyltransferase: pyrR (SLITO_v1c07540).
- Uridine => UMP. ATP + Uridine <=> ADP + UMP (R00964, EC 2.7.1.48). Catalysed by uridine kinase: udk (SLITO_v1c03860).
- Uridine => UMP. UTP + Uridine <=> UDP + UMP (R00967). Catalysed by uridine kinase: udk.
- Uridine => UMP. GTP + Uridine <=> GDP + UMP (R00968, EC 2.7.1.48). Catalysed by uridine kinase: udk.
- Uridine => UMP. ITP + Uridine <=> IDP + UMP (R00970). Catalysed by uridine kinase: udk.
- Uridine <=> Uracil. Uridine + Orthophosphate <=> Uracil + alpha-D-Ribose 1-phosphate (R01876, EC 2.4.2.2). Catalysed by pyrimidine-nucleoside phosphorylase: deoA (SLITO_v1c02730).
- Uridine => UMP. dGTP + Uridine <=> dGDP + UMP (R01880). Catalysed by uridine kinase: udk.
- Uridine => UMP. dTTP + Uridine <=> dTDP + UMP (R02097). Catalysed by uridine kinase: udk.
- Uridine => UMP. dCTP + Uridine <=> dCDP + UMP (R02327). Catalysed by uridine kinase: udk.
- Uridine => UMP. dUTP + Uridine <=> dUDP + UMP (R02332). Catalysed by uridine kinase: udk.
- dUMP => dUDP. ATP + dUMP <=> ADP + dUDP (R02098, EC 2.7.4.9). Catalysed by dTMP kinase: tmk.
- Deoxyuridine => dUMP. ATP + Deoxyuridine <=> ADP + dUMP (R02099, EC 2.7.1.21). Catalysed by thymidine kinase: tdk (SLITO_v1c10640).
- Deoxyuridine <=> Uracil. Deoxyuridine + Orthophosphate <=> Uracil + 2-Deoxy-D-ribose 1-phosphate (R02484, EC 2.4.2.2). Catalysed by pyrimidine-nucleoside phosphorylase: deoA.
- Thymidine => dTMP. ATP + Thymidine <=> ADP + dTMP (R01567, EC 2.7.1.21). Catalysed by thymidine kinase: tdk.
- Thymidine <=> Thymine + 2-Deoxy-D-ribose 1-phosphate. Thymidine + Orthophosphate <=> Thymine + 2-Deoxy-D-ribose 1-phosphate (R01570, EC 2.4.2.2). Catalysed by pyrimidine-nucleoside phosphorylase: deoA.
- UTP => dUTP. UTP + Formate <=> dUTP + CO2 + H2O (R11635, EC 1.1.98.6). Catalysed by ribonucleoside-triphosphate reductase (formate): nrdD (SLITO_v1c00740).
- Cytosine <=> Cytidine. Cytidine + Orthophosphate <=> Cytosine + alpha-D-Ribose 1-phosphate (R02296, EC 2.4.2.2). Catalysed by pyrimidine-nucleoside phosphorylase: deoA.
- Cytidine => CMP. ATP + Cytidine <=> ADP + CMP (R00513, EC 2.7.1.48). Catalysed by uridine kinase: udk.
- Cytidine => CMP. UTP + Cytidine <=> UDP + CMP (R00516). Catalysed by uridine kinase: udk.
- CMP <=> CDP. ATP + CMP <=> ADP + CDP (R00512, EC 2.7.4.25). Catalysed by CMP/dCMP kinase: cmk (SLITO_v1c08330).
- CDP => dCDP. dCDP + Thioredoxin disulfide + H2O <=> Thioredoxin + CDP (R02024, EC 1.17.4.1). Catalysed by ribonucleoside-diphosphate reductase alpha chain: nrdE; ribonucleoside-diphosphate reductase beta chain: nrdF.
- dCMP => dUMP. dCMP + H2O <=> dUMP + Ammonia (R01663, EC 3.5.4.12). Catalysed by dCMP deaminase: comEB (SLITO_v1c02660).
- dCMP <=> dCDP. ATP + dCMP <=> ADP + dCDP (R01665, EC 2.7.4.25). Catalysed by CMP/dCMP kinase: cmk.
- Deoxycytidine => Deoxyuridine. Deoxycytidine + H2O <=> Deoxyuridine + Ammonia (R02485, EC 3.5.4.5). Catalysed by cytidine deaminase: cdd (SLITO_v1c02870).
- Cytidine => CMP. GTP + Cytidine <=> GDP + CMP (R00517, EC 2.7.1.48). Catalysed by uridine kinase: udk.
- Cytidine => CMP. dATP + Cytidine <=> dADP + CMP (R01548). Catalysed by uridine kinase: udk.
- Cytidine => Uridine. Cytidine + H2O <=> Uridine + Ammonia (R01878, EC 3.5.4.5). Catalysed by cytidine deaminase: cdd.
- Cytidine => CMP. dGTP + Cytidine <=> dGDP + CMP (R02091). Catalysed by uridine kinase: udk.
- Cytidine => CMP. dCTP + Cytidine <=> dCDP + CMP (R02371). Catalysed by uridine kinase: udk.
- Cytidine => CMP. dUTP + Cytidine <=> dUDP + CMP (R02372). Catalysed by uridine kinase: udk.
- CTP => dCTP. CTP + Formate <=> dCTP + CO2 + H2O (R11636, EC 1.1.98.6). Catalysed by ribonucleoside-triphosphate reductase (formate): nrdD.
- 2',3'-Cyclic UMP => 3'-UMP. 2',3'-Cyclic UMP + H2O <=> 3'-UMP (R03538, EC 3.1.4.16). Catalysed by 2',3'-cyclic-nucleotide 2'-phosphodiesterase: SLITO_v1c02100.
- 2',3'-Cyclic CMP => 3'-CMP. 2',3'-Cyclic CMP + H2O <=> 3'-CMP (R03929, EC 3.1.4.16). Catalysed by 2',3'-cyclic-nucleotide 2'-phosphodiesterase: SLITO_v1c02100.

Name of this pathway: Pyrimidine metabolism - Spiroplasma litorale
KEGG pathway sll00240
Class: Metabolism > Nucleotide metabolism
